Organism: Magnolia biondii
Source: MapMan bin assignment (PLAZA 5.0)

Genes assigned to this bin (1):
- MBI01_g20342_MAGBIO

MapMan bin: Phytohormone action > salicylic acid > perception and signal transduction > receptor protein (NPR1)
Identifier: 11.8.2.2
Parent bin: Phytohormone action > salicylic acid > perception and signal transduction
